A6KKY0
Organism: Rattus norvegicus (translated from human by orthology)
Identifier: A6KKY0

Regulation collected from pathway and interaction resources:
- Bmpr1a (Bone morphogenetic protein receptor type-1A) acts on A6KKY0 [CellCall, Cui2007, HINT, HPRD, PhosphoPoint, SPIKE; PMID 18070108, 7791754, 8006002, 8605097, 16189514]
- A0A8I5ZXN2 acts on A6KKY0 [CellCall, Cui2007, HINT, HPRD, PhosphoPoint; PMID 18070108, 8006002, 8605097]
- A6HI02 inhibits A6KKY0 [CellChatDB-cofactors, HINT, HPRD, KEGG-MEDICUS, Lit-BM-17, SIGNOR, SPIKE, Wang; PMID 12478285, 8570652, 17145710]
- Acvr1 (Activin receptor type-1) acts on A6KKY0 [HINT, HPRD, PhosphoPoint, SPIKE, Wang; PMID 18070108, 8006002, 16189514]
- Acvr2a acts on A6KKY0 [BioGRID, HINT, HPRD, PhosphoPoint; PMID 12667445, 18070108, 9748228]
- Bmpr2 acts on A6KKY0 [CellCall, DIP, HINT, HPRD, InnateDB, PhosphoPoint, Wang; PMID 7644468, 18342887, 7791754]
- Sostdc1 (Sclerostin domain-containing protein 1) inhibits A6KKY0 [HPRD, Wang; PMID 14623234, 15020244]
- A6KKY0 activates A6KKY0 [SIGNOR; PMID 11178121]
- Acvr2b acts on A6KKY0 [HPRD, PhosphoPoint; PMID 9748228]
- Creb1 (Cyclic AMP-responsive element-binding protein 1) activates A6KKY0 [SPIKE; PMID 20864035]
- Myc (Myc proto-oncogene protein) activates A6KKY0 [SPIKE; PMID 17093053]
- Signalling regulators without a cited paper, each activates A6KKY0: A6HQI1, A6HQV2, A6HTK6, A6K9B6, A6KI71, Gli2, Nppc, Sox5, Sp7 [Wang]
- Signalling regulators without a cited paper, each inhibits A6KKY0: A6JGB0, Grem1, Nbl1 [CellChatDB-cofactors, KEGG-MEDICUS]; A6JGI2, Bmp3, Lefty2 [CellChatDB-cofactors]; Chrd [CellChatDB-cofactors, KEGG-MEDICUS, Wang]; Smad1 [Wang]
- A0A0G2JSI8 regulates transcription of A6KKY0 [HTRIdb; PMID 20610535]
- A0A8I6G409 induces transcription of A6KKY0 [TRRUST; PMID 17452977]
- A6IXY6 represses transcription of A6KKY0 [Pavlidis2021; PMID 27752241]
- A6KC47 induces transcription of A6KKY0 [ExTRI, NTNU.Curated; PMID 21842277]
- A6KID6 represses transcription of A6KKY0 [TRRUST; PMID 17452977]
- Hand2 (Heart- and neural crest derivatives-expressed protein 2) represses transcription of A6KKY0 [GOA; PMID 24161931]
- Lmo4 activates (majority of sources) or inhibits A6KKY0 [TRRUST; PMID 17452977]
- Sp1 (Transcription factor Sp1) induces transcription of A6KKY0 [ExTRI, GEREDB, NTNU.Curated; PMID 20375015]
- Ybx1 induces transcription of A6KKY0 [ExTRI, NTNU.Curated; PMID 21308742]
- Ybx1l1 induces transcription of A6KKY0 [ExTRI, NTNU.Curated; PMID 21308742]
- Binding partners, no direction known: A6JK76 [HuRI, InnateDB; PMID 25416956]; D3ZNY7 [HuRI, InnateDB; PMID 25416956]; Krtap10-1 [HuRI, InnateDB; PMID 25416956]; Krtap10-10l2 [HuRI, InnateDB; PMID 25416956]; Krtap10-1l1 [HuRI, InnateDB; PMID 25416956]; Krtap10-8l1 [HuRI, InnateDB; PMID 25416956]; Krtap10-9 [HuRI, InnateDB; PMID 25416956]; Trim27 [HuRI, InnateDB, IntAct; PMID 25416956, 31515488, 32296183]